A KEGG organism pathway
Organism: Brevundimonas sp. AJA228-03 (Prokaryotes > Bacteria > Alphaproteobacteria > Brevundimonas)
Genes are placed on KEGG's reference pathway by orthology. The organism may not use every step.

Interactions and regulation (reference wiring, genes placed by orthology):
- Key: -> activation, -| inhibition, => induced expression, =| repressed expression, --- binding, -+- dissociation, ..> indirect effect, -/- lost interaction, ... state change.
- HZ989_02850 [ptsH] -> HZ989_02855 [manXa] (phosphorylation)
- HZ989_02855 [manXa] is linked to D-Mannose 6-phosphate (relation type not given)
- D-Mannose is linked to HZ989_02855 [manXa] (relation type not given)
- Nitrogen is linked to HZ989_04295 [ptsN] (relation type not given)

Genes:
- HZ989_02850: HPr family phosphocarrier protein [K02784]
- HZ989_02855: PTS sugar transporter subunit IIA [K02793; EC 2.7.1.191]
- ptsP (HZ989_03340): phosphoenolpyruvate--protein phosphotransferase [K08484; EC 2.7.3.9]
- HZ989_04295: PTS sugar transporter subunit IIA [K02806; EC 2.7.1.-]

This pathway is Phosphotransferase system (PTS) - Brevundimonas sp. AJA228-03.
KEGG pathway brea02060
Class: Environmental Information Processing > Membrane transport
